# Secondary metabolism > terpenoids > cycloartenol biosynthesis > squalene synthase

Organism: Cucumis sativus L.
Source: MapMan bin assignment (PLAZA 5.0)

Genes assigned to this bin (1):
- CsaV3_2G015210

Identifier: 9.1.5.1
Parent bin: Secondary metabolism > terpenoids > cycloartenol biosynthesis
